A KEGG organism pathway
Organism: Theobroma cacao (cacao) (Eukaryotes > Plants > Eudicots > Mallow family)
Genes are placed on KEGG's reference pathway by orthology. The organism may not use every step.

Reactions:
Formononetin => 2'-Hydroxyformononetin. Formononetin + [Reduced NADPH---hemoprotein reductase] + Oxygen <=> 2'-Hydroxyformononetin + [Oxidized NADPH---hemoprotein reductase] + H2O (R06560, EC 1.14.14.89, 1.14.14.90). Catalysed by isoflavone/4'-methoxyisoflavone 2'-hydroxylase: 18601853, 18601857, 18601860, 18601861.
Daidzein => 2'-Hydroxydaidzein. Daidzein + [Reduced NADPH---hemoprotein reductase] + Oxygen <=> 2'-Hydroxydaidzein + [Oxidized NADPH---hemoprotein reductase] + H2O (R06606, EC 1.14.14.90). Catalysed by isoflavone/4'-methoxyisoflavone 2'-hydroxylase: 18601853, 18601857, 18601860, 18601861.
Pseudobaptigenin => 2',7-Dihydroxy-4',5'-methylenedioxyisoflavone. Pseudobaptigenin + [Reduced NADPH---hemoprotein reductase] + Oxygen <=> 2',7-Dihydroxy-4',5'-methylenedioxyisoflavone + [Oxidized NADPH---hemoprotein reductase] + H2O (R07746, EC 1.14.14.90). Catalysed by isoflavone/4'-methoxyisoflavone 2'-hydroxylase: 18601853, 18601857, 18601860, 18601861.
Liquiritigenin => 7,4'-Dihydroxyflavone. Liquiritigenin + [Reduced NADPH---hemoprotein reductase] + Oxygen <=> 7,4'-Dihydroxyflavone + [Oxidized NADPH---hemoprotein reductase] + 2 H2O (R12277, EC 1.14.19.76). Catalysed by flavone synthase II: 18593008, 18593084.
Naringenin => Apigenin. Naringenin + [Reduced NADPH---hemoprotein reductase] + Oxygen <=> Apigenin + [Oxidized NADPH---hemoprotein reductase] + 2 H2O (R12278, EC 1.14.19.76). Catalysed by flavone synthase II: 18593008, 18593084.
Biochanin A => 2'-Hydroxybiochanin A. Biochanin A + [Reduced NADPH---hemoprotein reductase] + Oxygen <=> 2'-Hydroxybiochanin A + [Oxidized NADPH---hemoprotein reductase] + H2O (R06561, EC 1.14.14.90). Catalysed by isoflavone/4'-methoxyisoflavone 2'-hydroxylase: 18601853, 18601857, 18601860, 18601861.
Genistein => 2'-Hydroxygenistein. Genistein + [Reduced NADPH---hemoprotein reductase] + Oxygen <=> 2'-Hydroxygenistein + [Oxidized NADPH---hemoprotein reductase] + H2O (R06607, EC 1.14.14.90). Catalysed by isoflavone/4'-methoxyisoflavone 2'-hydroxylase: 18601853, 18601857, 18601860, 18601861.

Compounds on the reference map, across all species:
Naringenin; (-)-Vestitone; Biochanin A; Formononetin; 3,6,9-Trihydroxypterocarpan; Apigenin; Calycosin; (-)-Glyceollin I; 2'-Hydroxydaidzein; Dihydrobiochanin A; 2'-Hydroxyformononetin; 2'-Hydroxydihydrodaidzein; 3,9-Dihydroxypterocarpan; Biochanin A-beta-D-glucoside; Genistein; Rotenone; Genistin; Liquiritigenin; Anhydroglycinol; Coumestrol; Daidzein; Daidzin; (-)-Glyceollin II; (-)-Maackiain; Medicarpin; Ononin; Pisatin; Pratensein; Prunetin; Pseudobaptigenin; Trifolirhizin; 7,4'-Dihydroxyflavone; Isoformononetin; 2'-Hydroxygenistein; 2'-Hydroxybiochanin A; Biochanin A 7-O-(6-O-malonyl-beta-D-glucoside); 2-Hydroxy-2,3-dihydrogenistein; 4',6,7-Trihydroxyisoflavone; Glycitein; Glyceocarpin; 4-Glyceollidin; Glyceollin III; 2,7,4'-Trihydroxyisoflavanone; 7,2'-Dihydroxy-4'-methoxy-isoflavanol; 7-Hydroxy-2',4',5'-trimethoxyisoflavone; 9-Demethylmunduserone; 2,7-Dihydroxy-4'-methoxyisoflavanone; Malonyldaidzin; Malonylgenistin; Glycitin; Malonylglycitin; Formononetin 7-O-(6-O-malonyl-beta-D-glucoside); (-)-Medicocarpin; Medicarpin 3-O-glucoside-6'-malonate; (-)-Vestitol; 2',7-Dihydroxy-4',5'-methylenedioxyisoflavone; (+)-Sophorol; (-)-Sophorol; (+)-Maackiain; (+)-6a-Hydroxymaackiain; (-)-Maackiain-3-O-glucosyl-6''-O-malonate; 6,7,4'-Trihydroxyflavanone; 2,6,7,4'-Tetrahydroxyisoflavanone; 5-Hydroxypseudobaptigenin

The pathway described above: Isoflavonoid biosynthesis - Theobroma cacao (cacao)
KEGG pathway tcc00943
Class: Metabolism > Biosynthesis of other secondary metabolites

Isoflavonoids are biologically active compounds, such as phytoestrogens, produced by pea family plants. While flavonoids (in the narrow sense) have the 2-phenylchromen-4-one backbone, isoflavonoids have the 3-phenylchromen-4-one backbone with no hydroxyl group substitution at position 2. Isoflavonoids are derived from the flavonoid biosynthesis pathway via liquiritigenin or naringenin.

Related pathways:
Flavonoid biosynthesis
